Lipoprotein biosynthesis (signal peptide cleavage) in Hespellia stercorisuis DSM 15480

Class: Protein modification. Proteins placed by automatic annotation (unreviewed entries).

Other members. Genes: lspA (SAMN02745243_01687, A0A1M6N2P8), lspA (SAMN02745243_02393, A0A1M6QD44)
